Pathway: Glycerophospholipid metabolism - Cellulomonas dongxiuzhuiae
KEGG pathway cdon00564
Organism: Cellulomonas dongxiuzhuiae (Prokaryotes > Bacteria > Actinomycetota > Cellulomonas)
Projected from a reference pathway through KEGG orthologs, so not all of it need apply to this organism.
Only part of this genome's gene assignments is listed here.
Class: Metabolism > Lipid metabolism

Reactions
* Phosphatidate => CDP-diacylglycerol. CTP + Phosphatidate <=> Diphosphate + CDP-diacylglycerol (R01799, EC 2.7.7.41). Catalysed by phosphatidate cytidylyltransferase: KKR89_07265.
* 1,2-Diacyl-sn-glycerol => Phosphatidate. ATP + 1,2-Diacyl-sn-glycerol <=> ADP + Phosphatidate (R02240, EC 2.7.1.107). Catalysed by diacylglycerol kinase (ATP): KKR89_09260.
* sn-Glycero-3-phosphocholine => sn-Glycerol 3-phosphate + Choline. sn-Glycero-3-phosphocholine + H2O <=> Choline + sn-Glycerol 3-phosphate (R01030, EC 3.1.4.46). Catalysed by glycerophosphoryl diester phosphodiesterase: KKR89_12195, KKR89_17365.
* sn-Glycerol 3-phosphate <=> Glycerone phosphate. sn-Glycerol 3-phosphate + NAD+ <=> Glycerone phosphate + NADH + H+ (R00842, EC 1.1.1.94). Catalysed by glycerol-3-phosphate dehydrogenase (NAD(P)+): KKR89_11595.
* 1-Acyl-sn-glycerol 3-phosphate => Phosphatidate. Phosphatidate + CoA <=> 1-Acyl-sn-glycerol 3-phosphate + Acyl-CoA (R02241, EC 2.3.1.51). Catalysed by 1-acyl-sn-glycerol-3-phosphate acyltransferase: KKR89_09655, KKR89_10470.
* sn-Glycerol 3-phosphate <=> Glycerone phosphate. sn-Glycerol 3-phosphate + NADP+ <=> Glycerone phosphate + NADPH + H+ (R00844, EC 1.1.1.94). Catalysed by glycerol-3-phosphate dehydrogenase (NAD(P)+): KKR89_11595.
* sn-Glycerol 3-phosphate <=> Glycerone phosphate. sn-Glycerol 3-phosphate + FAD <=> Glycerone phosphate + FADH2 (R00848, EC 1.1.5.3). Catalysed by glycerol-3-phosphate dehydrogenase: KKR89_02885.
* sn-Glycerol 3-phosphate => CDP-glycerol. CTP + sn-Glycerol 3-phosphate <=> Diphosphate + CDP-glycerol (R00856, EC 2.7.7.39). Catalysed by glycerol-3-phosphate cytidylyltransferase: KKR89_04360.
* sn-Glycero-3-phosphoethanolamine => Ethanolamine + sn-Glycerol 3-phosphate. sn-Glycero-3-phosphoethanolamine + H2O <=> Ethanolamine + sn-Glycerol 3-phosphate (R01470, EC 3.1.4.46). Catalysed by glycerophosphoryl diester phosphodiesterase: KKR89_12195, KKR89_17365.
* CDP-diacylglycerol => Phosphatidylglycerophosphate. CDP-diacylglycerol + sn-Glycerol 3-phosphate <=> CMP + Phosphatidylglycerophosphate (R01801, EC 2.7.8.5). Catalysed by CDP-diacylglycerol---glycerol-3-phosphate 3-phosphatidyltransferase: pgsA (KKR89_07490).
* CDP-diacylglycerol + Phosphatidylglycerol => Cardiolipin. Phosphatidylglycerol + CDP-diacylglycerol <=> Cardiolipin + CMP (R02030, EC 2.7.8.41). Catalysed by cardiolipin synthase (CMP-forming): KKR89_09350.
